Photosynthesis > photophosphorylation > photosystem II > repair and reassembly cycle > photoprotective factor (MPH1)
Magnolia biondii, MapMan bin assignment (PLAZA 5.0)

Identifier: 1.1.1.4.5
Parent bin: Photosynthesis > photophosphorylation > photosystem II > repair and reassembly cycle

Genes assigned to this bin (2):
- MBI03_g45113_MAGBIO
- MBI03_g46805_MAGBIO
